Organism: Pseudothauera hydrothermalis GD-2, genome GCF_003345255.1 (Betaproteobacteria); 3 of 4 orthologous groups of one pathway present.

- SerC, Phosphoserine aminotransferase (COG1932; EC 2.6.1.52): DIE29_RS04715 (WP_102042171.1, 365 aa)
  (1) O-phospho-L-serine + 2-oxoglutarate = 3-phosphooxypyruvate + L-glutamate. (2) 4-(phosphooxy)-L-threonine + 2-oxoglutarate = (R)-3-hydroxy-2-oxo-4-phosphooxybutanoate + L-glutamate
- SerB, Phosphoserine phosphatase (COG0560; EC 3.1.3.3): DIE29_RS05955 (WP_108080245.1, 222 aa), DIE29_RS07880 (WP_102041611.1, 276 aa), DIE29_RS14285 (WP_114650196.1, 203 aa)
  (1) O-phospho-L-serine + H2O = L-serine + phosphate. (2) O-phospho-D-serine + H2O = D-serine + phosphate
- GlyA, Glycine/serine hydroxymethyltransferase (COG0112; EC 2.1.2.1): DIE29_RS04360 (WP_114649313.1, 416 aa)
  (6R)-5,10-methylene-5,6,7,8-tetrahydrofolate + glycine + H2O = (6S)-5,6,7,8-tetrahydrofolate + L-serine
Not found in this genome: SerA (COG0111)

Pathway or system: Serine biosynthesis.
